A KEGG organism pathway
Organism: Aurantiacibacter atlanticus (Prokaryotes > Bacteria > Alphaproteobacteria > Aurantiacibacter)
Projected from a reference pathway through KEGG orthologs, so not all of it need apply to this organism.

Reactions:
* 2-Hydroxy-2,4-pentadienoate => 4-Hydroxy-2-oxopentanoate. 2-Hydroxy-2,4-pentadienoate + H2O <=> 4-Hydroxy-2-oxopentanoate (R02601, EC 4.2.1.80). Catalysed by 2-keto-4-pentenoate hydratase: CP97_14220, CP97_03140.
* 4-Hydroxy-2-oxopentanoate => Pyruvate + Acetaldehyde. Acetaldehyde + Pyruvate <=> 4-Hydroxy-2-oxopentanoate (R00750, EC 4.1.3.39). Catalysed by 4-hydroxy 2-oxovalerate aldolase: CP97_03150, CP97_14230.
* Acetaldehyde => Acetyl-CoA. Acetaldehyde + CoA + NAD+ <=> Acetyl-CoA + NADH + H+ (R00228, EC 1.2.1.10). Catalysed by acetaldehyde dehydrogenase: CP97_03145, CP97_14225.
* 2-Hydroxymuconate <=> gamma-Oxalocrotonate (R03966, EC 5.3.2.6). Catalysed by 4-oxalocrotonate tautomerase: CP97_14240.
* gamma-Oxalocrotonate => 2-Hydroxy-2,4-pentadienoate. gamma-Oxalocrotonate <=> 2-Hydroxy-2,4-pentadienoate + CO2 (R02602, EC 4.1.1.77). Catalysed by 2-oxo-3-hexenedioate decarboxylase: CP97_03155, CP97_14235.

Name of this pathway: Dioxin degradation - Aurantiacibacter atlanticus
KEGG pathway ery00621
Class: Metabolism > Xenobiotics biodegradation and metabolism

Dioxins and dioxin-like compounds, including PCDDs, PCDFs and PCBs, are persistent organic pollutants (POPs) that are resistant to environmental degradation. However, POPs can be degraded by certain microorganisms with acquisition of a novel set of enzymes, such as biphenyl degradation by Paraburkholderia xenovorans LB400 involving four novel enzymes encoded in operon-like structures. DDT, another POP, and carbazol are also known to be degraded in similar pathways.
